Carbohydrate-active enzymes of one genome, by CAZy family (locus or protein name [GenBank protein]).
Glycoside Hydrolases (GH) in 68 proteins; GlycosylTransferases (GT) in 39 proteins; Polysaccharide Lyases (PL) in 2 proteins; Carbohydrate Esterases (CE) in 5 proteins; Carbohydrate-Binding Modules (CBM) in 13 proteins

GH1 (8): HC709_06785 [QIV09077.1]; HC709_08360 (AscB) [QIV09363.1]; HC709_18060 [QIV11117.1]; HC709_11710 [QIV09952.1]; HC709_05670 [QIV08874.1]; HC709_04630 [QIV08676.1]; HC709_04200 [QIV08601.1]; HC709_05585 [QIV08857.1]
GH2 (3): HC709_13630 [QIV10304.1]; HC709_26725 (LacZ) [QIV12933.1]; HC709_26815 (LacZ) [QIV12944.1]
GH3 (2): HC709_08395 (BglX) [QIV09370.1]; HC709_16775 (NagZ) [QIV10883.1]
GH4 (7): HC709_15340 [QIV10617.1]; HC709_00105 [QIV07826.1]; HC709_24395 [QIV12275.1]; HC709_13185 [QIV10220.1]; HC709_00480 [QIV07895.1]; HC709_16080 [QIV10753.1]; HC709_23630 [QIV12136.1]
GH5+CBM35 (1): HC709_05580 [QIV08856.1]
GH8 (2): HC709_01130 [QIV08020.1]; HC709_01170 (BcsZ) [QIV08027.1]
GH13 (4): HC709_23620 (TreC) [QIV12134.1]; HC709_09200 (AmyA) [QIV09512.1]; HC709_00895 [QIV07974.1]; HC709_12375 [QIV10075.1]
GH18 (1): HC709_16250 [QIV10787.1]
GH23 (5): HC709_03850 (MltC) [QIV08534.1]; HC709_22625 (SltY) [QIV11956.1]; HC709_09820 (EmtA) [QIV09623.1]; HC709_24705 [QIV12334.1]; HC709_06485 (MltF) [QIV09018.1]
GH23+CBM50+CBM50 (1): HC709_21370 (MltD) [QIV11729.1]
GH24 (3): HC709_03345 [QIV08441.1]; HC709_14765 [QIV10515.1]; HC709_27280 [QIV13008.1]
GH31 (2): HC709_18035 [QIV11112.1]; HC709_00470 (YicI) [QIV07893.1]
GH32 (2): HC709_19795 [QIV11428.1]; HC709_04570 [QIV12684.1]
GH36 (1): HC709_26020 [QIV12568.1]
GH37 (2): HC709_09830 [QIV09625.1]; HC709_01235 (TreF) [QIV08038.1]
GH42 (2): HC709_23835 [QIV12177.1]; HC709_20250 [QIV11516.1]
GH43 (1): HC709_21960 [QIV11828.1]
GH43+CBM91 (2): HC709_23305 [QIV12076.1]; HC709_03755 [QIV08517.1]
GH53 (1): HC709_20255 [QIV11517.1]
GH77 (1): HC709_01655 (MalQ) [QIV08120.1]
GH78 (1): HC709_12110 [QIV10028.1]
GH102 (1): HC709_05080 (MltA) [QIV08759.1]
GH103 (1): HC709_05760 (MltB) [QIV08892.1]
GH105 (1): HC709_09365 [QIV09538.1]
GH108 (1): HC709_15605 [QIV10668.1]
GH186 (2): HC709_16990 (MdoG) [QIV10920.1]; HC709_11800 [QIV09970.1]
GHnc (5): HC709_15395 [QIV10628.1]; HC709_00900 [QIV07975.1]; HC709_15190 [QIV10590.1]; HC709_15140 [QIV10583.1]; HC709_16820 (YceG) [QIV10891.1]
GT2 (8): HC709_01350 (ArnC) [QIV08061.1]; HC709_00775 [QIV07953.1]; HC709_16985 (MdoH) [QIV10919.1]; HC709_00700 [QIV07938.1]; HC709_24335 (PgaC) [QIV12264.1]; HC709_00710 [QIV07940.1]; HC709_01110 (BcsA) [QIV08016.1]; HC709_01160 (BcsA) [QIV12657.1]
GT4 (6): HC709_08725 [QIV12715.1]; HC709_08800 [QIV09446.1]; HC709_00720 [QIV07942.1]; HC709_08805 [QIV09447.1]; HC709_00715 [QIV07941.1]; HC709_08715 [QIV09431.1]
GT4+GT4 (1): HC709_08795 (WbdA) [QIV09445.1]
GT5 (1): HC709_01605 (GlgA) [QIV08110.1]
GT9 (5): HC709_00725 (RfaQ) [QIV07943.1]; HC709_00755 (RfaF) [QIV07949.1]; HC709_16355 [QIV12804.1]; HC709_00750 (RfaC) [QIV07948.1]; HC709_00735 [QIV07945.1]
GT19 (1): HC709_21525 (LpxB) [QIV11752.1]
GT20 (1): HC709_09350 (OtsA) [QIV09535.1]
GT26 (1): HC709_25485 (RffM) [QIV12470.1]
GT28 (1): HC709_22060 (MurG) [QIV11848.1]
GT30 (1): HC709_00705 (WaaA) [QIV07939.1]
GT35 (2): HC709_01610 (GlgP) [QIV08111.1]; HC709_01650 (MalP) [QIV08119.1]
GT51 (4): HC709_02490 (MtgA) [QIV08281.1]; HC709_01750 (MrcA) [QIV08139.1]; HC709_06650 (PbpC) [QIV09050.1]; HC709_21680 (MrcB) [QIV11782.1]
GT56 (1): HC709_25495 [QIV12472.1]
GT73 (1): HC709_00745 [QIV07947.1]
GT83 (1): HC709_01365 (ArnT) [QIV08064.1]
GT119 (2): HC709_22065 (FtsW) [QIV11849.1]; HC709_19005 (MrdB) [QIV11279.1]
GT120 (1): HC709_25490 (WzyE) [QIV12471.1]
GT121 (1): HC709_00740 [QIV07946.1]
PL22 (1): HC709_04535 [QIV08661.1]
PL42 (1): HC709_15460 [QIV10640.1]
CE4 (1): HC709_12630 (PuuE) [QIV10122.1]
CE4+GH153 (1): HC709_24330 (PgaB) [QIV12263.1]
CE8 (1): HC709_18370 [QIV11178.1]
CE9 (1): HC709_18845 (NagA) [QIV11257.1]
CE11 (1): HC709_22030 (LpxC) [QIV11842.1]
CBM34+GH13 (1): HC709_20710 (MalZ) [QIV11606.1]
CBM41+CBM48+GH13 (1): HC709_21700 (PulA) [QIV11784.1]
CBM48+GH13 (2): HC709_01590 (GlgB) [QIV08107.1]; HC709_01595 (GlgX) [QIV08108.1]
CBM50 (4): HC709_05405 (NlpD) [QIV08821.1]; HC709_12980 (LysM) [QIV10186.1]; HC709_09455 (MepM) [QIV09556.1]; HC709_04275 [QIV08614.1]

This is Klebsiella pneumoniae Bckp067.